A KEGG organism pathway
Organism: Achromobacter denitrificans (Prokaryotes > Bacteria > Betaproteobacteria > Achromobacter)
Derived from the reference map by orthology, which does not show that the pathway is active here.

## Interactions and regulation (reference wiring, genes placed by orthology)
- UDPMurNAc(oyl-L-Ala-D-gamma-Glu-L-Lys-D-Ala-D-Ala) inhibits APT56_06215 [ampR].
- APT56_06215 [ampR] represses expression of ampC.
- Colistin (INN)/Polymyxin B (INN) indirectly activates APT56_14225 [parS]/APT56_14645 [parS]/APT56_25140 [parS].
- APT56_14225 [parS]/APT56_14645 [parS]/APT56_25140 [parS] activates APT56_14650 [parR] by phosphorylation.
- APT56_14650 [parR] induces expression of APT56_06330 [mexX] and APT56_06325 [mexY].
- APT56_21180 [nagZ] indirectly inhibits APT56_24225 [blaI].
- APT56_24225 [blaI] represses expression of APT56_06220 [penP].
- APT56_14785 [rtcB] indirectly inhibits APT56_06335 [mexZ].
- APT56_06335 [mexZ] represses expression of APT56_06330 [mexX] and APT56_06325 [mexY].
- ampC inhibits beta-Lactam antibiotics.
- beta-Lactam antibiotics inhibits APT56_10490 [mrcA]/APT56_27585 [mrcA], APT56_26765 [mrdA], APT56_04315 [ftsI] and the complex of APT56_03905 [acrB] group (APT56_03905 [acrB], APT56_11790 [acrB], APT56_21200 [acrB], APT56_06325 [mexY]) + APT56_03900 [acrA] group (APT56_03900 [acrA], APT56_11785 [acrA], APT56_21205 [acrA], APT56_06330 [mexX]) + APT56_02665 [tolC] group (APT56_02665 [tolC], APT56_04990 [tolC], APT56_02935 [oprM], APT56_04965 [oprM], APT56_06320 [oprM], APT56_08825 [oprM], APT56_09250 [oprM], APT56_11795 [oprM], APT56_21195 [oprM], APT56_24920 [oprM]).
- beta-Lactam antibiotics indirectly activates ampG.
- beta-Lactam antibiotics activates APT56_24220 [blaR1].
- APT56_24220 [blaR1] inhibits APT56_24225 [blaI].
- ampG indirectly activates APT56_21180 [nagZ].
- APT56_21180 [nagZ] indirectly inhibits APT56_06215 [ampR].
- APT56_24215 [blaOXA-114] inhibits beta-Lactam antibiotics.
- APT56_06220 [penP] inhibits beta-Lactam antibiotics.

## Genes
- ampG (APT56_02525): AmpG family muropeptide MFS transporter [K08218]
- APT56_21180: beta-hexosaminidase [K01207; EC 3.2.1.52]
- APT56_06215: LysR family transcriptional regulator [K17850]
- ampC (APT56_18890): class C beta-lactamase [K01467; EC 3.5.2.6]
- APT56_24220: hypothetical protein [K02172]
- APT56_24225: BlaI/MecI/CopY family transcriptional regulator [K02171]
- APT56_06220: class A beta-lactamase [K17836; EC 3.5.2.6]
- APT56_14225: histidine kinase [K18072; EC 2.7.13.3]
- APT56_14645: histidine kinase [K18072; EC 2.7.13.3]
- APT56_25140: histidine kinase [K18072; EC 2.7.13.3]
- APT56_14650: two-component system response regulator [K18073]
- APT56_14785: hypothetical protein [K18148]
- APT56_06335: TetR family transcriptional regulator [K18129]
- APT56_06330: efflux transporter periplasmic adaptor subunit [K18094]
- APT56_06325: multidrug transporter [K18095]
- APT56_03900: efflux transporter periplasmic adaptor subunit [K03585]
- APT56_11785: efflux transporter periplasmic adaptor subunit [K03585]
- APT56_21205: efflux transporter periplasmic adaptor subunit [K03585]
- APT56_03905: multidrug transporter AcrB [K18138]
- APT56_11790: multidrug transporter [K18138]
- APT56_21200: acriflavine resistance protein B [K18138]
- APT56_02935: RND transporter [K18139]
- APT56_04965: RND transporter [K18139]
- APT56_06320: multidrug transporter [K18139]
- APT56_08825: RND transporter [K18139]
- APT56_09250: hypothetical protein [K18139]
- APT56_11795: multidrug transporter [K18139]
- APT56_21195: multidrug transporter [K18139]
- APT56_24920: RND transporter [K18139]
- APT56_02665: hypothetical protein [K12340]
- APT56_04990: hypothetical protein [K12340]
- APT56_10490: penicillin-binding protein [K05366; EC 2.4.99.28, 3.4.16.4]
- APT56_27585: penicillin-binding protein [K05366; EC 2.4.99.28, 3.4.16.4]
- APT56_26765: penicillin-binding protein 2 [K05515; EC 3.4.16.4]
- APT56_04315: cell division protein [K03587; EC 3.4.16.4]
- APT56_24215: class D beta-lactamase [K22335; EC 3.5.2.6]

This pathway is beta-Lactam resistance - Achromobacter denitrificans.
KEGG pathway adt01501
Class: Human Diseases > Drug resistance: antimicrobial

The beta-lactam antibiotics are the most widely used group of antibiotics, which exert their effect by interfering with the structural crosslinking of peptidoglycans in bacterial cell walls. Over the past decades, a rapid increase in the number of beta-lactam-resistant clinical isolates is observed. Bacterial resistance to beta-lactam antibiotics can be achieved by any of the following strategies: producing inactivating enzymes called beta-lactamases, altering the beta-lactam targets of penicillin-binding proteins (PBPs), reducing transport of beta-lactams into the periplasmic space via changes in porins, and using the mechanisms for exclusion of beta-lactams by way of efflux pumps. Resistance may result from intrinsic properties of organisms, through gene mutations, and through plasmid- and transposon-specified genes.

## Modules complete in this genome
- beta-Lactam resistance, Bla system (M00627)

## Related pathways
- Peptidoglycan biosynthesis
